Oxidative Phosphorylation in Microtetraspora malaysiensis NBRC 100735
Subsystem of EMBL GEMs Microtetraspora malaysiensis NBRC 100735, a genome-scale metabolic model of Microtetraspora malaysiensis NBRC 100735. It holds 27 reactions and 43 genes.
The model file names no subsystems; reactions are grouped by the subsystem or pathway that their identifiers have in BiGG, VMH, KEGG or MetaCyc, so a group may be only a fragment of its pathway.

1. Cytochrome oxidase bd (ubiquinol-8: 2 protons)
   2 H+ [cytosol] + 0.5 O2 [cytosol] + Ubiquinol-8 [cytosol] => H2O [cytosol] + Ubiquinone-8 [cytosol] + 2 H+ [extracellular space]
   Genes: WP_067132361.1 and WP_067143757.1 and WP_067144203.1 and WP_067144205.1

2. Cytochrome oxidase bd (ubiquinol-8: 2 protons) (periplasm)
   2 H+ [cytosol] + 0.5 O2 [cytosol] + Ubiquinol-8 [cytosol] => H2O [cytosol] + Ubiquinone-8 [cytosol] + 2 H+ [periplasm]
   Genes: WP_067138307.1 and WP_067138309.1

3. Glucose dehydrogenase (ubiquinone-8 as acceptor) (periplasm)
   Ubiquinone-8 [cytosol] + D-Glucose [periplasm] + H2O [periplasm] => Ubiquinol-8 [cytosol] + D-Gluconate [periplasm] + H+ [periplasm]
   Genes: WP_067126151.1 or WP_067140165.1

4. Hydrogenase (ubiquinone-8: 2 protons)
   2 H+ [cytosol] + H2 [cytosol] + Ubiquinone-8 [cytosol] => Ubiquinol-8 [cytosol] + 2 H+ [extracellular space]
   Genes: WP_067133406.1 and WP_067133832.1

5. Hydrogenase (ubiquinone-8: 2 protons) (periplasm)
   2 H+ [cytosol] + H2 [cytosol] + Ubiquinone-8 [cytosol] => Ubiquinol-8 [cytosol] + 2 H+ [periplasm]
   Genes: WP_067133406.1 and WP_067133832.1

6. L-Lactate dehydrogenase (ubiquinone), EC 1.1.2.3
   L-Lactate + Ubiquinone-8 => Pyruvate + Ubiquinol-8  (cytosol)
   Genes: WP_067141138.1 and WP_067141141.1 and WP_067141240.1

7. Pyruvate oxidase
   H2O + Pyruvate + Ubiquinone-8 => Acetate + CO2 + Ubiquinol-8  (cytosol)
   Genes: WP_067136469.1

8. NADH dehydrogenase (ubiquinone-8 )
   H+ + NADH + Ubiquinone-8 => NAD+ + Ubiquinol-8  (cytosol)
   Genes: WP_067128807.1 or WP_067139018.1 or WP_067142799.1

9. NADPH Quinone Reductase (Ubiquinone-8)
   H+ + NADPH + Ubiquinone-8 => NADP+ + Ubiquinol-8  (cytosol)
   Genes: WP_067141168.1

10. NAD transhydrogenase, EC 1.6.1.3
   NAD+ + NADPH => NADH + NADP+  (cytosol)
   Genes: WP_067138166.1

11. Nitrate reductase (Ubiquinol-8)
   2 H+ [cytosol] + Nitrate [cytosol] + Ubiquinol-8 [cytosol] => H2O [cytosol] + Nitrite [cytosol] + Ubiquinone-8 [cytosol] + 2 H+ [extracellular space]
   Genes: WP_067133727.1 and WP_067133730.1 and WP_067133733.1 and WP_084258934.1

12. Nitrite Reductase (NADH), EC 1.7.1.4
   5 H+ + 3 NADH + Nitrite => 2 H2O + 3 NAD+ + Ammonium  (cytosol)
   Genes: WP_067133806.1 and WP_067134694.1

13. QRr
   H+ + NADPH + Ubiquinone => NADP+ + Ubiquinol  (cytosol)
   Genes: WP_067138346.1

14. Thioredoxin reductase (NADPH), EC 1.8.1.9
   H+ + NADPH + Oxidized thioredoxin => NADP+ + Reduced thioredoxin  (cytosol)
   Genes: WP_067126305.1 or WP_067132231.1 or WP_067133492.1 or WP_067135220.1 or WP_067138868.1 or WP_084258683.1

15. CYO1a
   2 H+ [cytosol] + 2 Ferricytochrome c [cytosol] + Ubiquinol [cytosol] => 2 H+ [extracellular space] + 2 Ferrocytochrome c C42H53FeN8O6S2 [cytosol] + Ubiquinone [cytosol]
   Genes: WP_067128157.1 and WP_067128160.1 and WP_067128163.1

16. CYO1b
   0.5 O2 + 2 Ferrocytochrome c C42H53FeN8O6S2 => H2O + 2 Ferricytochrome c  (cytosol)
   Genes: WP_067128145.1 and WP_067128148.1 and WP_067128166.1 and WP_067141953.1

17. Cytochrome oxidase bd (menaquinol-8: 2 protons) (periplasm)
   2 H+ [cytosol] + Menaquinol 8 [cytosol] + 0.5 O2 [cytosol] => H2O [cytosol] + Menaquinone 8 [cytosol] + 2 H+ [periplasm]
   Genes: (WP_067138307.1 and WP_067138309.1) or (WP_067131427.1 and WP_067132226.1 and WP_067132361.1 and WP_067144205.1)

18. Hydrogenase (menaquinone8: 2 protons) (periplasm)
   2 H+ [cytosol] + H2 [cytosol] + Menaquinone 8 [cytosol] => Menaquinol 8 [cytosol] + 2 H+ [periplasm]
   Genes: WP_067133406.1 and WP_067133832.1

19. Nitrate reductase (Menaquinol-8)
   2 H+ [cytosol] + Menaquinol 8 [cytosol] + Nitrate [cytosol] => H2O [cytosol] + Menaquinone 8 [cytosol] + Nitrite [cytosol] + 2 H+ [extracellular space]
   Genes: WP_067133727.1 and WP_067133730.1 and WP_067133733.1 and WP_084258934.1

20. L-Lactate dehydrogenase (menaquinone), EC 1.1.2.3
   L-Lactate + Menaquinone 8 => Menaquinol 8 + Pyruvate  (cytosol)
   Genes: WP_067141138.1 and WP_067141141.1 and WP_067141240.1

21. NADH dehydrogenase (menaquinone-8 & 0 protons)
   H+ + Menaquinone 8 + NADH => Menaquinol 8 + NAD+  (cytosol)
   Genes: WP_067128807.1

22. NADPH Quinone Reductase (Menaquinone-8)
   H+ + Menaquinone 8 + NADPH => Menaquinol 8 + NADP+  (cytosol)
   Genes: WP_067126170.1 and WP_084259191.1

23. Dimethyl sulfoxide reductase (Demethylmenaquinol 8)
   2-Demethylmenaquinol 8 [cytosol] + Dimethyl sulfoxide [extracellular space] => 2-Demethylmenaquinone 8 [cytosol] + Dimethyl sulfide [extracellular space] + H2O [extracellular space]

24. Hydrogenase (Demethylmenaquinone-8: 2 protons), EC 1.18.99.1
   2-Demethylmenaquinone 8 [cytosol] + 2 H+ [cytosol] + H2 [cytosol] => 2-Demethylmenaquinol 8 [cytosol] + 2 H+ [extracellular space]
   Genes: WP_067133406.1 and WP_067133832.1

25. Tetrathionate Dehydrogenase Demethylmenaquinol 8 periplasm
   2-Demethylmenaquinol 8 [cytosol] + Tetrathionate [periplasm] => 2-Demethylmenaquinone 8 [cytosol] + 2 H+ [periplasm] + 2 Thiosulfate [periplasm]

26. Hydrogenase (Demethylmenaquinone-8: 2 protons) (periplasm), EC 1.18.99.1
   2-Demethylmenaquinone 8 [cytosol] + 2 H+ [cytosol] + H2 [cytosol] => 2-Demethylmenaquinol 8 [cytosol] + 2 H+ [periplasm]
   Genes: WP_067133406.1 and WP_067133832.1

27. NADH dehydrogenase (demethylmenaquinone-8 & 0 protons)
   2-Demethylmenaquinone 8 + H+ + NADH => 2-Demethylmenaquinol 8 + NAD+  (cytosol)
   Genes: WP_067128807.1